One subsystem of EMBL GEMs Rhodothermus profundi DSM 22212, a genome-scale metabolic model of Rhodothermus profundi DSM 22212: 10 reactions and 1 gene.
The model file names no subsystems; reactions are grouped by the subsystem or pathway that their identifiers have in BiGG, VMH, KEGG or MetaCyc, so a group may be only a fragment of its pathway.

1. FASm220
   3 H+ + (S)-Methylmalonyl-CoA + 2 NADPH + Arachidic acid -> CO2 + CoA + H2O + 2 NADP+ + Methyl behenic acid  (cytosol)
   Genes: WP_072715094.1

2. FASm240
   3 H+ + (S)-Methylmalonyl-CoA + 2 NADPH + Methyl behenic acid -> CO2 + CoA + H2O + 2 NADP+ + Dimethyl lignoceric acid  (cytosol)
   Genes: WP_072715094.1

3. FASm260
   3 H+ + (S)-Methylmalonyl-CoA + 2 NADPH + Dimethyl lignoceric acid -> CO2 + CoA + H2O + 2 NADP+ + Tri-methyl hexacosanoate  (cytosol)
   Genes: WP_072715094.1

4. FASm280
   3 H+ + (S)-Methylmalonyl-CoA + 2 NADPH + Tri-methyl hexacosanoate -> CO2 + CoA + H2O + 2 NADP+ + Tetra-methyl octacosanoate  (cytosol)
   Genes: WP_072715094.1

5. PDIMAS
   2 H+ + 2 Tetra-methyl octacosanoate + Phthiocerol A -> 2 H2O + Phthiocerol dimycocerosate A (Mtb)  (cytosol)

6. GGLUCT2
   5 L Glutamyl L alanine -> L-Alanine + 5-Oxoproline  (cytosol)

7. PREPTHS
   14 H+ + 2 Malonyl-CoA + 2 (S)-Methylmalonyl-CoA + 10 NADPH + Eicosanoyl-ACP (n-C20:0) -> 2 CO2 + 4 CoA + 5 H2O + 10 NADP+ + Phthiocerol precursor bound ACP  (cytosol)

8. PREPHACPH
   H2O + Phthiocerol precursor bound ACP -> Acyl carrier protein + H+ + Phthiocerol precursor  (cytosol)

9. PHTHDLS
   H+ + Phthiocerol precursor -> CO2 + Phthiodolone  (cytosol)

10. PHTHS
   S-Adenosyl-L-methionine + NADPH + Phthiodolone -> S-Adenosyl-L-homocysteine + NADP+ + Phthiocerol A  (cytosol)

Subsystem: Membrane Metabolism